Organism: Actinidia chinensis
Source: MapMan bin assignment (PLAZA 5.0)

Genes assigned to this bin (2):
- Actinidia28352
- Actinidia18540

MapMan bin: Protein biosynthesis > ribosome biogenesis > small ribosomal subunit (SSU) > SSU proteome > component RPS10
Identifier: 17.1.3.1.11
Parent bin: Protein biosynthesis > ribosome biogenesis > small ribosomal subunit (SSU) > SSU proteome
